EMBL GEMs Eubacterium ruminantium ATCC 17233: Arginine and proline metabolism
Organism: Eubacterium ruminantium ATCC 17233
19 reactions and 17 genes.
The model file names no subsystems; reactions are grouped by the subsystem or pathway that their identifiers have in BiGG, VMH, KEGG or MetaCyc, so a group may be only a fragment of its pathway.

reaction | equation | compartment | EC | gene rule | PMID
ACODA: Acetylornithine deacetylase | N2-Acetyl-L-ornithine + H2O -> Acetate + Ornithine | cytosol | 3.5.1.16 | - | -
OCBT: Ornithine carbamoyltransferase | Carbamoyl phosphate + Ornithine <-> L-Citrulline + H+ + Phosphate | cytosol | 2.1.3.3 | WP_078786340.1 | -
ARGSS: Argininosuccinate synthase | L-Aspartate + ATP + L-Citrulline -> AMP + N(omega)-(L-Arginino)succinate + H+ + Diphosphate | cytosol | 6.3.4.5 | WP_078787568.1 | -
ARGSL: Argininosuccinate lyase | N(omega)-(L-Arginino)succinate <-> L-Arginine + Fumarate | cytosol | 4.3.2.1 | WP_078787733.1 | -
ORNDC: Ornithine Decarboxylase | H+ + Ornithine -> CO2 + Putrescine | cytosol | 4.1.1.17 | WP_078786861.1 | -
SPMS: Spermidine synthase | S-Adenosylmethioninamine + Putrescine -> 5-Methylthioadenosine + H+ + Spermidine | cytosol | 2.5.1.16 | WP_078786971.1 | -
MTAN: Methylthioadenosine nucleosidase | 5-Methylthioadenosine + H2O -> 5-Methylthio-D-ribose + Adenine | cytosol | 3.2.2.9 | WP_078785730.1 | -
ORNTA: Ornithine transaminase | 2-Oxoglutarate + Ornithine -> L-Glutamate + L-Glutamate 5-semialdehyde | cytosol | 2.6.1.13 | WP_078786999.1 | -
G5SADs: L-glutamate 5-semialdehyde dehydratase (spontaneous) | L-Glutamate 5-semialdehyde -> 1-Pyrroline-5-carboxylate + H+ + H2O | cytosol | - | none (spontaneous) | -
P5CR: Pyrroline-5-carboxylate reductase | 1-Pyrroline-5-carboxylate + 2 H+ + NADPH -> NADP+ + L-Proline | cytosol | 1.5.1.2 | WP_078787663.1 or WP_078787817.1 | -
P5CRx: Pyrroline-5-carboxylate reductase(nadh) | 1-Pyrroline-5-carboxylate + 2 H+ + NADH -> NAD+ + L-Proline | cytosol | 1.5.99.8 | WP_078787817.1 | -
ACGS: N-acetylglutamate synthase | Acetyl-CoA + L-Glutamate -> N-Acetyl-L-glutamate + CoA + H+ | cytosol | 2.3.1.1 | WP_078787657.1 or WP_078787788.1 | -
ACGK: Acetylglutamate kinase | N-Acetyl-L-glutamate + ATP -> N-Acetyl-L-glutamyl 5-phosphate + ADP | cytosol | 2.7.2.8 | WP_078787843.1 | -
AGPR: N-acetyl-g-glutamyl-phosphate reductase | N-Acetyl-L-glutamate 5-semialdehyde + NADP+ + Phosphate <-> N-Acetyl-L-glutamyl 5-phosphate + H+ + NADPH | cytosol | 1.2.1.38 | WP_078787787.1 | -
ACOTA: Acetylornithine transaminase | N2-Acetyl-L-ornithine + 2-Oxoglutarate <-> N-Acetyl-L-glutamate 5-semialdehyde + L-Glutamate | cytosol | 2.6.1.11 | WP_078786999.1 | -
GLU5K: Glutamate 5-kinase | ATP + L-Glutamate -> ADP + L-Glutamate 5-phosphate | cytosol | 2.7.2.11 | WP_078786846.1 | -
G5SD: Glutamate-5-semialdehyde dehydrogenase | L-Glutamate 5-phosphate + H+ + NADPH -> L-Glutamate 5-semialdehyde + NADP+ + Phosphate | cytosol | 1.2.1.41 | WP_078786848.1 | -
ADMDC: Adenosylmethionine decarboxylase | S-Adenosyl-L-methionine + H+ -> S-Adenosylmethioninamine + CO2 | cytosol | 4.1.1.50 | - | -
CBPS: Carbamoyl-phosphate synthase (glutamine-hydrolysing) | 2 ATP + L-Glutamine + H2O + Bicarbonate -> 2 ADP + Carbamoyl phosphate + L-Glutamate + 2 H+ + Phosphate | cytosol | 6.3.5.5 | WP_078787150.1 and WP_078787151.1 | -

Genes: WP_078787843.1, WP_078787657.1, WP_078787788.1, WP_078786999.1, WP_078787787.1, WP_078787733.1, WP_078787568.1, WP_078787150.1, WP_078787151.1, WP_078786848.1, WP_078786846.1, WP_078785730.1, WP_078786340.1, WP_078786861.1, WP_078787663.1, WP_078787817.1, WP_078786971.1